One subsystem of EMBL GEMs Ulvibacter litoralis DSM 16195, a genome-scale metabolic model of Ulvibacter litoralis DSM 16195: 3 reactions and 2 genes.
The model file names no subsystems; reactions are grouped by the subsystem or pathway that their identifiers have in BiGG, VMH, KEGG or MetaCyc, so a group may be only a fragment of its pathway.

- Betaine aldehyde + H2O + Nicotinamide adenine dinucleotide => Glycine betaine + 2 H+ + Nicotinamide adenine dinucleotide - reduced in the cytosol. Betaine-aldehyde dehydrogenase (EC 1.2.1.8), encoded by WP_093139893.1.
- Hydrogen sulfide + L-Serine => L-Cysteine + H2O in the cytosol. L-cysteine (EC 4.2.1.22), encoded by WP_093145189.1.
- Glycine + H+ + Lipoylprotein => CO2 + S Aminomethyldihydrolipoylprotein in the cytosol. Glycine-cleavage complex (EC 1.4.4.2), no gene assigned.

Genes: WP_093139893.1, WP_093145189.1

Subsystem: Glycine, serine and threonine metabolism